A KEGG organism pathway
Organism: Mesorhizobium australicum (Prokaryotes > Bacteria > Alphaproteobacteria > Mesorhizobium)
Genes are placed on KEGG's reference pathway by orthology. The organism may not use every step.
Only part of this genome's gene assignments is listed here.

## Reactions
- 2-Hydroxy-2,4-pentadienoate => 4-Hydroxy-2-oxopentanoate. 2-Hydroxy-2,4-pentadienoate + H2O <=> 4-Hydroxy-2-oxopentanoate (R02601, EC 4.2.1.80). Catalysed by 2-keto-4-pentenoate hydratase: Mesau_04941.
- 4-Methylcatechol => 2-Hydroxy-5-methyl-cis,cis-muconic semialdehyde. 4-Methylcatechol + Oxygen <=> 2-Hydroxy-5-methyl-cis,cis-muconic semialdehyde (R05295, EC 1.13.11.2). Catalysed by catechol 2,3-dioxygenase: Mesau_04406.
- 2-Hydroxy-5-methyl-cis,cis-muconate <=> 2-Oxo-5-methyl-cis-muconate (R05389, EC 5.3.2.6). Catalysed by 4-oxalocrotonate tautomerase: Mesau_01044, Mesau_03095, Mesau_04833.
- 2,3-Dihydroxytoluene => 2-Hydroxy-6-keto-2,4-heptadienoate. 2,3-Dihydroxytoluene + Oxygen <=> 2-Hydroxy-6-keto-2,4-heptadienoate (R04089, EC 1.13.11.2). Catalysed by catechol 2,3-dioxygenase: Mesau_04406.

The pathway described above: Xylene degradation - Mesorhizobium australicum
KEGG pathway mam00622
Class: Metabolism > Xenobiotics biodegradation and metabolism
